Drug metabolism - other enzymes - Hippoglossus stenolepis (Pacific halibut)
KEGG pathway hsp00983
Organism: Hippoglossus stenolepis (Pacific halibut) (Eukaryotes > Animals > Fishes > other Teleostei)
Derived from the reference map by orthology, which does not show that the pathway is active here.
Class: Metabolism > Xenobiotics biodegradation and metabolism

## Reactions
5'-Deoxy-5-fluorocytidine => Doxifluridine (JP19/INN). 5'-Deoxy-5-fluorocytidine + H2O <=> 5'-Deoxy-5-fluorouridine + Ammonia (R08221, EC 3.5.4.5). Catalysed by cytidine deaminase: zgc:103586 (118102504), cdab (118104909).
Doxifluridine (JP19/INN) => Fluorouracil (JP19/USP/INN). 5'-Deoxy-5-fluorouridine + Orthophosphate <=> 5-FU + 5-Deoxyribose-1-phosphate (R08222, EC 2.4.2.4). Catalysed by thymidine phosphorylase: 118101600.
Fluorouracil (JP19/USP/INN) => 5,6-Dihydro-5-fluorouracil. 5-FU + NADPH + H+ <=> 5,6-Dihydro-5-fluorouracil + NADP+ (R08226, EC 1.3.1.2). Catalysed by dihydropyrimidine dehydrogenase (NADP+): dpydb (118117321).
5,6-Dihydro-5-fluorouracil => alpha-Fluoro-beta-ureidopropionic acid. 5,6-Dihydro-5-fluorouracil + H2O <=> alpha-Fluoro-beta-ureidopropionic acid (R08227, EC 3.5.2.2). Catalysed by dihydropyrimidinase: dpys (118114220).
alpha-Fluoro-beta-ureidopropionic acid => alpha-Fluoro-beta-alanine. alpha-Fluoro-beta-ureidopropionic acid + H2O <=> alpha-Fluoro-beta-alanine + CO2 + Ammonia (R08228, EC 3.5.1.6). Catalysed by beta-ureidopropionase: upb1 (118114979).
Fluorouracil (JP19/USP/INN) <=> 5-Fluorouridine. 5-FU + alpha-D-Ribose 1-phosphate <=> 5-Fluorouridine + Orthophosphate (R08229, EC 2.4.2.3). Catalysed by uridine phosphorylase: upp1 (118114326), upp2 (118119930).
5-Fluorouridine => 5-Fluorouridine monophosphate. 5-Fluorouridine + ATP <=> 5-Fluorouridine monophosphate + ADP (R08232, EC 2.7.1.48). Catalysed by uridine kinase: si:ch211-243j20.2 (118099377), uckl1a (118110373), uckl1b (118110567), uck2b (118117828), uck2a (118120713), 118123261, uck1 (118125468).
5-Fluorouridine monophosphate => 5-Fluorouridine diphosphate. ATP + 5-Fluorouridine monophosphate <=> ADP + 5-Fluorouridine diphosphate (R11891, EC 2.7.4.14). Catalysed by UMP-CMP kinase: cmpk1 (118117945).
5-Fluorouridine diphosphate => 5-Fluorodeoxyuridine diphosphate. 5-Fluorodeoxyuridine diphosphate + Thioredoxin disulfide + H2O <=> 5-Fluorouridine diphosphate + Thioredoxin (R11893, EC 1.17.4.1). Catalysed by ribonucleoside-diphosphate reductase subunit M1: 118106369, 118122692; ribonucleoside-diphosphate reductase subunit M2: 118103994, rrm2b (118124831).
5-Fluorodeoxyuridine diphosphate => 5-Fluorodeoxyuridine triphosphate. ATP + 5-Fluorodeoxyuridine diphosphate <=> ADP + 5-Fluorodeoxyuridine triphosphate (R11895, EC 2.7.4.6). Catalysed by nucleoside-diphosphate kinase: nme6 (118099949), 118100978, nme7 (118120721), nme3 (118123124), nme4 (118123267), 118123290.
5-Fluorodeoxyuridine triphosphate => 5-Fluorodeoxyuridine monophosphate. 5-Fluorodeoxyuridine triphosphate + H2O <=> 5-Fluorodeoxyuridine monophosphate + Diphosphate (R11896, EC 3.6.1.23). Catalysed by dUTP diphosphatase: dut (118112506).
5-Fluorodeoxyuridine monophosphate => 5-Fluorodeoxyuridine diphosphate. ATP + 5-Fluorodeoxyuridine monophosphate <=> ADP + 5-Fluorodeoxyuridine diphosphate (R11892, EC 2.7.4.14). Catalysed by UMP-CMP kinase: cmpk1.
5-Fluorouridine diphosphate => 5-Fluorouridine triphosphate. ATP + 5-Fluorouridine diphosphate <=> ADP + 5-Fluorouridine triphosphate (R11894, EC 2.7.4.6). Catalysed by nucleoside-diphosphate kinase: nme6, 118100978, nme7, nme3, nme4, 118123290.
Fluorouracil (JP19/USP/INN) <=> Floxuridine (USP/INN). 5-FU + 2-Deoxy-D-ribose 1-phosphate <=> 5-Fluorodeoxyuridine + Orthophosphate (R08230, EC 2.4.2.4). Catalysed by thymidine phosphorylase: 118101600.
Floxuridine (USP/INN) => 5-Fluorodeoxyuridine monophosphate. 5-Fluorodeoxyuridine + ATP <=> 5-Fluorodeoxyuridine monophosphate + ADP (R08233, EC 2.7.1.21). Catalysed by thymidine kinase: tk2 (118119452), tk1 (118119881).
Fluorouracil (JP19/USP/INN) => 5-Fluorouridine monophosphate. 5-FU + 5-Phospho-alpha-D-ribose 1-diphosphate <=> 5-Fluorouridine monophosphate + Diphosphate (R08231, EC 2.4.2.10). Catalysed by uridine monophosphate synthetase: umps (118120538).
Mercaptopurine (INN) => 6-Thiourate. 6-Mercaptopurine + 2 H2O + 2 Oxygen <=> 6-Thiourate + 2 Hydrogen peroxide (R08235, EC 1.17.3.2). Catalysed by xanthine dehydrogenase/oxidase: xdh (118103312).
Mercaptopurine (INN) => 6-Methylmercaptopurine. 6-Mercaptopurine + S-Adenosyl-L-methionine <=> 6-Methylmercaptopurine + S-Adenosyl-L-homocysteine (R08236, EC 2.1.1.67). Catalysed by thiopurine S-methyltransferase: 118124561.
6-Methylmercaptopurine => 6-Methylthiopurine 5'-monophosphate ribonucleotide. 6-Methylmercaptopurine + 5-Phospho-alpha-D-ribose 1-diphosphate <=> 6-Methylthiopurine 5'-monophosphate ribonucleotide + Diphosphate (R08238, EC 2.4.2.8). Catalysed by hypoxanthine phosphoribosyltransferase: hprt1l (118109543), hprt1 (118111931).
Mercaptopurine (INN) => 6-Thioinosine-5'-monophosphate. 6-Mercaptopurine + 5-Phospho-alpha-D-ribose 1-diphosphate <=> 6-Thioinosine-5'-monophosphate + Diphosphate (R08237, EC 2.4.2.8). Catalysed by hypoxanthine phosphoribosyltransferase: hprt1l, hprt1.
6-Thioinosine-5'-monophosphate => 6-Methylthiopurine 5'-monophosphate ribonucleotide. 6-Thioinosine-5'-monophosphate + S-Adenosyl-L-methionine <=> 6-Methylthiopurine 5'-monophosphate ribonucleotide + S-Adenosyl-L-homocysteine (R08239, EC 2.1.1.67). Catalysed by thiopurine S-methyltransferase: 118124561.
6-Thioinosine-5'-monophosphate => 6-Thioxanthine 5'-monophosphate. 6-Thioinosine-5'-monophosphate + NAD+ + H2O <=> 6-Thioxanthine 5'-monophosphate + NADH + H+ (R08240, EC 1.1.1.205). Catalysed by IMP dehydrogenase: impdh1b (118101446), impdh1a (118109908), impdh2 (118110715).
6-Thioxanthine 5'-monophosphate => 6-Thioguanosine monophosphate. 6-Thioxanthine 5'-monophosphate + ATP + L-Glutamine + H2O <=> 6-Thioguanosine monophosphate + AMP + Diphosphate + L-Glutamate (R08244, EC 6.3.5.2). Catalysed by GMP synthase (glutamine-hydrolysing): gmps (118106290).
6-Thioguanosine monophosphate => 6-Methylthioguanosine monophosphate. 6-Thioguanosine monophosphate + S-Adenosyl-L-methionine <=> 6-Methylthioguanosine monophosphate + S-Adenosyl-L-homocysteine (R08246, EC 2.1.1.67). Catalysed by thiopurine S-methyltransferase: 118124561.
6-Mercaptopurine ribonucleoside triphosphate => 6-Thioinosine-5'-monophosphate. 6-Mercaptopurine ribonucleoside triphosphate + H2O <=> 6-Thioinosine-5'-monophosphate + Diphosphate (R08243, EC 3.6.1.66). Catalysed by XTP/dITP diphosphohydrolase: itpa (118121022).
Tioguanine (INN) => 6-Thioguanosine monophosphate. Thioguanine + 5-Phospho-alpha-D-ribose 1-diphosphate <=> 6-Thioguanosine monophosphate + Diphosphate (R08245, EC 2.4.2.8). Catalysed by hypoxanthine phosphoribosyltransferase: hprt1l, hprt1.
Hepatotoxins => R-S-Glutathione. Hepatotoxins + Glutathione <=> R-S-Glutathione (R11905, EC 2.5.1.18). Catalysed by glutathione S-transferase: 118101967, 118101968, gstt1a (118115611), mgst3b (118117083), mgst3a (118118081), 118118984, gstt1b (118119016), 118119098, 118119396, gstt2 (118124057), 118124822, 118124823, 118124825.
SN-38 => SN38 glucuronide. SN-38 + UDP-glucuronate <=> SN38 glucuronide + UDP (R08259, EC 2.4.1.17). Catalysed by glucuronosyltransferase: 118100520, ugt5g1 (118103039), 118109246, 118109655, 118109687, 118109712, 118113896, 118114703, 118114705, 118118082, 118119891, 118121738, 118122648, 118125499, 124852408.
SN38 glucuronide => SN-38. SN38 glucuronide + H2O <=> SN-38 + D-Glucuronate (R08260, EC 3.2.1.31). Catalysed by beta-glucuronidase: gusb (118121754).
